Organism: Chitinivorax tropicus. Proteins placed by automatic annotation (unreviewed entries).

Member: aconitate hydratase (EC 4.2.1.3); 2-methylcitrate dehydratase (EC 4.2.1.79). Genes: HNQ59_003713 (A0A840MMM0)
  citrate = D-threo-isocitrate [RHEA:10336]
  (2S,3S)-2-methylcitrate = 2-methyl-cis-aconitate + H2O [RHEA:17725]
Member: aconitate hydratase (EC 4.2.1.3); 2-methylisocitrate dehydratase (EC 4.2.1.99). Genes: HNQ59_003415 (A0A840MY74)
  citrate = D-threo-isocitrate [RHEA:10336]
  (2S,3R)-3-hydroxybutane-1,2,3-tricarboxylate = 2-methyl-cis-aconitate + H2O [RHEA:17941]
Member: methylisocitrate lyase (EC 4.1.3.30). Genes: prpB (HNQ59_003717, A0A840MP30)
  (2S,3R)-3-hydroxybutane-1,2,3-tricarboxylate = pyruvate + succinate [RHEA:16809]

Pathway: propanoate degradation (organic acid metabolism) in Chitinivorax tropicus.
